# Phenylalanine metabolism - Loigolactobacillus backii
KEGG pathway lbt00360
Organism: Loigolactobacillus backii (Prokaryotes > Bacteria > Bacilli > Loigolactobacillus)
Derived from the reference map by orthology, which does not show that the pathway is active here.
Class: Metabolism > Amino acid metabolism

## Reactions
- trans-Cinnamate => cis-3-(3-Carboxyethenyl)-3,5-cyclohexadiene-1,2-diol. trans-Cinnamate + Oxygen + NADH + H+ <=> cis-3-(3-Carboxyethenyl)-3,5-cyclohexadiene-1,2-diol + NAD+ (R06783, EC 1.14.12.19). Catalysed by 3-phenylpropionate/trans-cinnamate dioxygenase ferredoxin reductase component: AYR52_12745.
- Phenylpropanoate => cis-3-(Carboxy-ethyl)-3,5-cyclo-hexadiene-1,2-diol. Phenylpropanoate + Oxygen + NADH + H+ <=> cis-3-(Carboxy-ethyl)-3,5-cyclo-hexadiene-1,2-diol + NAD+ (R06782, EC 1.14.12.19). Catalysed by 3-phenylpropionate/trans-cinnamate dioxygenase ferredoxin reductase component: AYR52_12745.
- Phenylpyruvate <=> L-Phenylalanine. L-Phenylalanine + 2-Oxoglutarate <=> Phenylpyruvate + L-Glutamate (R00694, EC 2.6.1.9). Catalysed by histidinol-phosphate aminotransferase: AYR52_11320.
